Organism: Atrichornis clamosus. Proteins placed by automatic annotation (unreviewed entries).

Sub-pathway: acetoacetate and fumarate from L-phenylalanine
Step 1 of 6: phenylalanine 4-monooxygenase (EC 1.14.16.1). Genes: Pah (ATRCLA_R00204, A0A852PAS4)
  (6R)-L-erythro-5,6,7,8-tetrahydrobiopterin + L-phenylalanine + O2 = (4aS,6R)-4a-hydroxy-L-erythro-5,6,7,8-tetrahydrobiopterin + L-tyrosine [RHEA:20273]
Step 2 of 6: tyrosine transaminase (EC 2.6.1.5); aromatic-amino-acid transaminase (EC 2.6.1.57). Genes: Tat (ATRCLA_R01640, A0A852P4W6)
  L-tyrosine + 2-oxoglutarate = 3-(4-hydroxyphenyl)pyruvate + L-glutamate [RHEA:15093]
Step 4 of 6: homogentisate 1,2-dioxygenase (EC 1.13.11.5). Genes: Hgd (ATRCLA_R06756, A0A852NQ20)
  homogentisate + O2 = 4-maleylacetoacetate + H(+) [RHEA:15449]
Step 5 of 6: maleylacetoacetate isomerase (EC 5.2.1.2); glutathione transferase (EC 2.5.1.18). Genes: Gstz1 (ATRCLA_R09383, A0A852NIG4)
  4-maleylacetoacetate = 4-fumarylacetoacetate [RHEA:14817]
  RX + glutathione = an S-substituted glutathione + a halide anion + H(+) [RHEA:16437]
Step 6 of 6: fumarylacetoacetase (EC 3.7.1.2). Genes: Fah (ATRCLA_R07972, A0A852NWK8)
  4-fumarylacetoacetate + H2O = acetoacetate + fumarate + H(+) [RHEA:10244]

Pathway: L-phenylalanine degradation (amino-acid degradation) in Atrichornis clamosus.
